Organism: Sorghum bicolor
Source: MapMan bin assignment (PLAZA 5.0)

Membrane fusogen (1):
LOC8054877

Factor (1):
LOC8081294

Adhesion factor (1):
- LOC8056000 (protein GAMETE EXPRESSED 2)

Interaction factor (2):
LOC8073496, LOC8081120

MapMan bin: Cell cycle organisation > germline development > gamete fusion
Identifier: 13.7.2
Parent bin: Cell cycle organisation > germline development
Child terms with annotated genes: Cell cycle organisation > germline development > gamete fusion > gamete membrane fusogen (HAP2) (1); Cell cycle organisation > germline development > gamete fusion > gamete fusion factor (DMP8-9) (1); Cell cycle organisation > germline development > gamete fusion > gamete adhesion factor (GEX2) (1); Cell cycle organisation > germline development > gamete fusion > gamete interaction factor (EC1) (2)
